# RNA processing > organelle machinery > pre-mRNA splicing > mitochondrial RNA splicing > splicing factor (RUG3)

Organism: Brassica rapa
Source: MapMan bin assignment (PLAZA 5.0)

Genes assigned to this bin (1):
- BraA03t13780Z

Identifier: 16.11.4.2.2
Parent bin: RNA processing > organelle machinery > pre-mRNA splicing > mitochondrial RNA splicing
